A KEGG organism pathway
Organism: Kroppenstedtia pulmonis (Prokaryotes > Bacteria > Bacilli > Kroppenstedtia)
Genes are placed on KEGG's reference pathway by orthology. The organism may not use every step.
Only part of this genome's gene assignments is listed here.

Reaction sequence 1 (genes listed for only part of it)
(1) D-Fructose 6-phosphate + D-Glyceraldehyde 3-phosphate <=> D-Erythrose 4-phosphate + D-Xylulose 5-phosphate (R01067, EC 2.2.1.1). Catalysed by transketolase: GXN76_09775.
(2) D-Erythrose 4-phosphate + D-Fructose 6-phosphate <=> Sedoheptulose 7-phosphate + D-Glyceraldehyde 3-phosphate. Sedoheptulose 7-phosphate + D-Glyceraldehyde 3-phosphate <=> D-Erythrose 4-phosphate + D-Fructose 6-phosphate (R08575, EC 2.2.1.2). Catalysed by transaldolase: fsa (GXN76_15655).
(3) Sedoheptulose 7-phosphate + D-Glyceraldehyde 3-phosphate <=> D-Ribose 5-phosphate + D-Xylulose 5-phosphate (R01641, EC 2.2.1.1). Catalysed by transketolase: GXN76_09775.
(4) D-Xylulose 5-phosphate <=> D-Ribulose 5-phosphate. Reaction R01529.
(5) D-Ribulose 5-phosphate <=> D-Ribose 5-phosphate. D-Ribose 5-phosphate <=> D-Ribulose 5-phosphate (R01056, EC 5.3.1.6). Catalysed by ribose 5-phosphate isomerase B: rpiB (GXN76_15555).

Reaction sequence 2 (genes listed for only part of it)
(1) beta-D-Glucose 6-phosphate => D-Glucono-1,5-lactone 6-phosphate. Reaction R02736 or R10907.
(2) D-Glucono-1,5-lactone 6-phosphate => 6-Phospho-D-gluconate. Reaction R02035.
(3) 6-Phospho-D-gluconate => D-Ribulose 5-phosphate. Reaction R01528 or R10221.
(4) D-Ribulose 5-phosphate <=> D-Xylulose 5-phosphate. Reaction R01529.
(5) From the product of step 3: D-Ribulose 5-phosphate <=> D-Ribose 5-phosphate. Reaction R01056 (rpiB), as in step 5 of reaction sequence 1.
(6) D-Ribose 5-phosphate + D-Xylulose 5-phosphate <=> Sedoheptulose 7-phosphate + D-Glyceraldehyde 3-phosphate. Reaction R01641 (GXN76_09775), as in step 3 of reaction sequence 1.
(7) Sedoheptulose 7-phosphate + D-Glyceraldehyde 3-phosphate <=> D-Erythrose 4-phosphate + D-Fructose 6-phosphate. Reaction R08575 (fsa), as in step 2 of reaction sequence 1.
(8) D-Erythrose 4-phosphate + D-Xylulose 5-phosphate <=> D-Fructose 6-phosphate + D-Glyceraldehyde 3-phosphate. Reaction R01067 (GXN76_09775), as in step 1 of reaction sequence 1.
(9) D-Fructose 6-phosphate <=> alpha-D-Glucose 6-phosphate. alpha-D-Glucose 6-phosphate <=> D-Fructose 6-phosphate (R13199, EC 5.3.1.9). Catalysed by glucose-6-phosphate isomerase: GXN76_09535.
(10) alpha-D-Glucose 6-phosphate <=> beta-D-Glucose 6-phosphate (R02739, EC 5.3.1.9). Catalysed by glucose-6-phosphate isomerase: GXN76_09535.

Reaction sequence 3 (genes listed for only part of it)
(1) D-Ribulose 5-phosphate + Formaldehyde <=> D-arabino-Hex-3-ulose 6-phosphate. Reaction R05338.
(2) D-arabino-Hex-3-ulose 6-phosphate <=> D-Fructose 6-phosphate. Reaction R05339.
(3) D-Fructose 6-phosphate => D-Fructose 1,6-bisphosphate. ATP + D-Fructose 6-phosphate <=> ADP + D-Fructose 1,6-bisphosphate (R00756, EC 2.7.1.11). Catalysed by 6-phosphofructokinase 1: pfkA (GXN76_05330).
(4) D-Fructose 1,6-bisphosphate <=> D-Glyceraldehyde 3-phosphate. D-Fructose 1,6-bisphosphate <=> Glycerone phosphate + D-Glyceraldehyde 3-phosphate (R01068, EC 4.1.2.13). Catalysed by fructose-bisphosphate aldolase, class II: fba (GXN76_09745), fba (GXN76_15660).

Further reactions
2-Dehydro-3-deoxy-D-gluconate => 2-Dehydro-3-deoxy-6-phospho-D-gluconate. ATP + 2-Dehydro-3-deoxy-D-gluconate <=> ADP + 2-Dehydro-3-deoxy-6-phospho-D-gluconate (R01541, EC 2.7.1.45). Catalysed by 2-dehydro-3-deoxygluconokinase: GXN76_01410.
D-Fructose 1,6-bisphosphate => D-Fructose 6-phosphate. D-Fructose 1,6-bisphosphate + H2O <=> D-Fructose 6-phosphate + Orthophosphate (R00762, EC 3.1.3.11). Catalysed by fructose-1,6-bisphosphatase II: glpX (GXN76_15645).
alpha-D-Glucose 6-phosphate <=> beta-D-Fructose 6-phosphate (R02740, EC 5.3.1.9). Catalysed by glucose-6-phosphate isomerase: GXN76_09535.
D-Ribose <=> D-Ribose 5-phosphate. ATP + D-Ribose <=> ADP + D-Ribose 5-phosphate (R01051, EC 2.7.1.15). Catalysed by ribokinase: rbsK (GXN76_04585).
2-Deoxy-D-ribose 5-phosphate <=> D-Glyceraldehyde 3-phosphate. 2-Deoxy-D-ribose 5-phosphate <=> D-Glyceraldehyde 3-phosphate + Acetaldehyde (R01066, EC 4.1.2.4). Catalysed by deoxyribose-phosphate aldolase: deoC (GXN76_11050).
Deoxyribose <=> 2-Deoxy-D-ribose 5-phosphate. 2-Deoxy-D-ribose 5-phosphate + ADP <=> Deoxyribose + ATP (R02750, EC 2.7.1.15). Catalysed by ribokinase: rbsK.

This pathway is Pentose phosphate pathway - Kroppenstedtia pulmonis.
KEGG pathway kpul00030
Class: Metabolism > Carbohydrate metabolism

The pentose phosphate pathway is a process of glucose turnover that produces NADPH as reducing equivalents and pentoses as essential parts of nucleotides. There are two different phases in the pathway. One is irreversible oxidative phase in which glucose-6P is converted to ribulose-5P by oxidative decarboxylation, and NADPH is generated. The other is reversible non-oxidative phase in which phosphorylated sugars are interconverted to generate xylulose-5P, ribulose-5P, and ribose-5P. Phosphoribosyl pyrophosphate (PRPP) formed from ribose-5P is an activated compound used in the biosynthesis of histidine and purine/pyrimidine nucleotides. This pathway map also shows the Entner-Doudoroff pathway where 6-P-gluconate is dehydrated and then cleaved into pyruvate and glyceraldehyde-3P.

Modules complete in this genome
Pentose phosphate pathway, non-oxidative phase, fructose-6P => ribose-5P (M00007)
